# Xxylt1
Organism: Rattus norvegicus (translated from human by orthology)
Identifier: D4ADL7

Regulation collected from pathway and interaction resources:
1. A6HC66 regulates transcription of Xxylt1 [HTRIdb, PAZAR, ReMap, DoRothEA confidence B; PMID 19828020]